# Thiamine metabolism - Lotus japonicus
KEGG pathway lja00730
Organism: Lotus japonicus (Eukaryotes > Plants > Eudicots > Pea family)
Projected from a reference pathway through KEGG orthologs, so not all of it need apply to this organism.
Class: Metabolism > Metabolism of cofactors and vitamins

[Thiamine biosynthesis, plants, AIR (+ NAD+) => TMP/thiamine/TPP (module M00897, complete in this genome)]
(1) Glycine + NAD+ => ADP-5-ethyl-4-methylthiazole-2-carboxylate. NAD+ + Glycine + [Protein]-L-cysteine <=> ADP-5-ethyl-4-methylthiazole-2-carboxylate + Nicotinamide + [Protein]-dehydroalanine + 3 H2O (R10685, EC 2.4.2.60). Catalysed by cysteine-dependent adenosine diphosphate thiazole synthase: Lj3g3v1010900.1, Lj5g3v2060670.1.
(2) ADP-5-ethyl-4-methylthiazole-2-carboxylate => 2-(2-Carboxy-4-methylthiazol-5-yl)ethyl phosphate. Reaction R10711. No gene is listed for this step.
(3) New starting compound: Aminoimidazole ribotide => 4-Amino-2-methyl-5-(phosphooxymethyl)pyrimidine. Aminoimidazole ribotide + S-Adenosyl-L-methionine <=> 4-Amino-2-methyl-5-(phosphooxymethyl)pyrimidine + 5'-Deoxyadenosine + L-Methionine + Formate + CO (R03472, EC 4.1.99.17). Catalysed by phosphomethylpyrimidine synthase: Lj6g3v0609710.1.
(4) 4-Amino-2-methyl-5-(phosphooxymethyl)pyrimidine => 4-Amino-5-hydroxymethyl-2-methylpyrimidine diphosphate. ATP + 4-Amino-2-methyl-5-(phosphooxymethyl)pyrimidine <=> ADP + 4-Amino-5-hydroxymethyl-2-methylpyrimidine diphosphate (R04509, EC 2.7.4.7). Catalysed by hydroxymethylpyrimidine kinase / phosphomethylpyrimidine kinase / thiamine-phosphate diphosphorylase: Lj4g3v2692420.1.
(5) 4-Amino-5-hydroxymethyl-2-methylpyrimidine diphosphate + 2-(2-Carboxy-4-methylthiazol-5-yl)ethyl phosphate => Thiamin monophosphate. 4-Amino-5-hydroxymethyl-2-methylpyrimidine diphosphate + 2-(2-Carboxy-4-methylthiazol-5-yl)ethyl phosphate <=> Thiamin monophosphate + Diphosphate + CO2 (R10712, EC 2.5.1.3). Catalysed by hydroxymethylpyrimidine kinase / phosphomethylpyrimidine kinase / thiamine-phosphate diphosphorylase: Lj4g3v2692420.1.
(6) Thiamin monophosphate => Thiamine. Thiamin monophosphate + H2O <=> Thiamine + Orthophosphate (R02135, EC 3.1.3.100). Catalysed by ribosome biogenesis GTPase / thiamine phosphate phosphatase: Lj3g3v0950580.1; thiamine phosphate phosphatase / amino-HMP aminohydrolase: Lj5g3v1359450.1.
(7) Thiamine => Thiamin diphosphate. ATP + Thiamine <=> AMP + Thiamin diphosphate (R00619, EC 2.7.6.2). Catalysed by thiamine pyrophosphokinase: Lj1g3v4899030.1, Lj1g3v4899030.2, Lj0g3v0341049.2.

[Thiamine salvage pathway, HMP/HET => TMP (module M00899, complete in this genome)]
(1) 5-(2-Hydroxyethyl)-4-methylthiazole => 4-Methyl-5-(2-phosphooxyethyl)thiazole. ATP + 5-(2-Hydroxyethyl)-4-methylthiazole <=> ADP + 4-Methyl-5-(2-phosphooxyethyl)thiazole (R04448, EC 2.7.1.50). Catalysed by hydroxyethylthiazole kinase: Lj0g3v0260219.1.
(2) New starting compound: 4-Amino-5-hydroxymethyl-2-methylpyrimidine => 4-Amino-2-methyl-5-(phosphooxymethyl)pyrimidine. ATP + 4-Amino-5-hydroxymethyl-2-methylpyrimidine <=> ADP + 4-Amino-2-methyl-5-(phosphooxymethyl)pyrimidine (R03471, EC 2.7.1.49). Catalysed by hydroxymethylpyrimidine kinase / phosphomethylpyrimidine kinase / thiamine-phosphate diphosphorylase: Lj4g3v2692420.1.
(3) 4-Amino-2-methyl-5-(phosphooxymethyl)pyrimidine => 4-Amino-5-hydroxymethyl-2-methylpyrimidine diphosphate. Reaction R04509 (Lj4g3v2692420.1), as in step 4 of module M00897.
(4) 4-Amino-5-hydroxymethyl-2-methylpyrimidine diphosphate + 4-Methyl-5-(2-phosphooxyethyl)thiazole => Thiamin monophosphate. 4-Amino-5-hydroxymethyl-2-methylpyrimidine diphosphate + 4-Methyl-5-(2-phosphooxyethyl)thiazole <=> Diphosphate + Thiamin monophosphate (R03223, EC 2.5.1.3). Catalysed by hydroxymethylpyrimidine kinase / phosphomethylpyrimidine kinase / thiamine-phosphate diphosphorylase: Lj4g3v2692420.1.

[Further reactions]
  Thiamin diphosphate => Thiamin monophosphate. Thiamin diphosphate + H2O <=> Thiamin monophosphate + Orthophosphate (R00615, EC 3.6.1.15, 3.6.1.-). Catalysed by nucleoside-triphosphatase: Lj2g3v1613110.1, Lj2g3v1613110.2; ribosome biogenesis GTPase / thiamine phosphate phosphatase: Lj3g3v0950580.1.
  Thiamin diphosphate => Thiamin triphosphate. Thiamin diphosphate + ADP <=> Thiamin triphosphate + AMP (R11319, EC 2.7.4.3). Catalysed by adenylate kinase: Lj3g3v3752280.1, Lj0g3v0255589.1, Lj1g3v3834180.1, Lj1g3v4578890.1, Lj4g3v1388650.1, Lj5g3v2133680.1.
  N-Formyl-4-amino-5-aminomethyl-2-methylpyrimidine => 4-Amino-5-aminomethyl-2-methylpyrimidine. N-Formyl-4-amino-5-aminomethyl-2-methylpyrimidine + H2O <=> 4-Amino-5-aminomethyl-2-methylpyrimidine + Formate (R11313, EC 3.5.1.-). Catalysed by formylaminopyrimidine deformylase / aminopyrimidine aminohydrolase: Lj4g3v2267610.1.
  4-Amino-5-aminomethyl-2-methylpyrimidine => 4-Amino-5-hydroxymethyl-2-methylpyrimidine. 4-Amino-5-aminomethyl-2-methylpyrimidine + H2O <=> 4-Amino-5-hydroxymethyl-2-methylpyrimidine + Ammonia (R09993, EC 3.5.99.-). Catalysed by formylaminopyrimidine deformylase / aminopyrimidine aminohydrolase: Lj4g3v2267610.1; thiamine phosphate phosphatase / amino-HMP aminohydrolase: Lj5g3v1359450.1.
  D-Glyceraldehyde 3-phosphate + Pyruvate => 1-Deoxy-D-xylulose 5-phosphate. Pyruvate + D-Glyceraldehyde 3-phosphate <=> 1-Deoxy-D-xylulose 5-phosphate + CO2 (R05636, EC 2.2.1.7). Catalysed by 1-deoxy-D-xylulose-5-phosphate synthase: Lj2g3v1455360.1, Lj4g3v2046230.1, Lj0g3v0139989.1, Lj0g3v0292189.1, Lj0g3v0169239.1, Lj4g3v2374920.1, Lj6g3v1916060.1.
  [Enzyme]-cysteine + L-Cysteine => [Enzyme]-S-sulfanylcysteine. [Enzyme]-cysteine + L-Cysteine <=> [Enzyme]-S-sulfanylcysteine + L-Alanine (R07460, EC 2.8.1.7). Catalysed by cysteine desulfurase: Lj2g3v1984080.1.

[Modules complete in this genome]
  Thiamine biosynthesis, plants, AIR (+ NAD+) => TMP/thiamine/TPP (M00897)
  Thiamine salvage pathway, HMP/HET => TMP (M00899)
